# Taurine and hypotaurine metabolism - Cyprinus carpio (common carp)
KEGG pathway ccar00430
Organism: Cyprinus carpio (common carp) (Eukaryotes > Animals > Fishes > Cypriniformes)
The steps and any description are KEGG's general ones. This genome's genes are matched to them by orthology.
Class: Metabolism > Metabolism of other amino acids

## Reactions
* L-Cysteine => 3-Sulfino-L-alanine. L-Cysteine + Oxygen <=> 3-Sulfino-L-alanine (R00893, EC 1.13.11.20). Catalysed by cysteine dioxygenase: cdo1 (109082360), 109082370.
* L-Cysteate => Taurine. L-Cysteate <=> Taurine + CO2 (R01682, EC 4.1.1.15, 4.1.1.29). Catalysed by glutamate decarboxylase: 109048922, gad2 (109049605), gad1a (109054551), gad1b (109066144), 109085111, 109094980; sulfinoalanine decarboxylase / aspartate 1-decarboxylase: csad (109046955), csad (109081366).
* Taurine => 5-L-Glutamyl-taurine. (5-L-Glutamyl)-peptide + Taurine <=> Peptide + 5-L-Glutamyl-taurine (R01687, EC 2.3.2.2). Catalysed by gamma-glutamyltranspeptidase / glutathione hydrolase: ggt7 (109053174), 109063286, 109079666; gamma-glutamyltranspeptidase / glutathione hydrolase / leukotriene-C4 hydrolase: 109044856, ggt5b (109048092), ggt1b (109048400), ggt5a (109072613), ggt1a (109072624), 109103387, ggt5 (109110102), 109110386, 109113463, 122136010.
* Taurine => Taurocholate. Choloyl-CoA + Taurine <=> CoA + Taurocholate (R03720, EC 2.3.1.65). Catalysed by bile acid-CoA:amino acid N-acyltransferase: acot18 (109068937).
* 3-Sulfino-L-alanine => Hypotaurine. 3-Sulfino-L-alanine <=> Hypotaurine + CO2 (R02466, EC 4.1.1.15, 4.1.1.29). Catalysed by glutamate decarboxylase: 109048922, gad2, gad1a, gad1b, 109085111, 109094980; sulfinoalanine decarboxylase / aspartate 1-decarboxylase: csad.
* Hypotaurine => Taurine. Hypotaurine + NADPH + H+ + Oxygen <=> Taurine + NADP+ + H2O (R12959, EC 1.8.1.-). Catalysed by dimethylaniline monooxygenase (N-oxide forming) / hypotaurine monooxygenase: 109072649, 109091526, 109102267.
* Cysteamine => Hypotaurine. Cysteamine + Oxygen <=> Hypotaurine (R02467, EC 1.13.11.19). Catalysed by cysteamine dioxygenase: 109052668, adoa (109100039), 109107231, 109107242.

## Compounds on the reference map, across all species
Pyruvate; Acetyl-CoA; L-Glutamate; 2-Oxoglutarate; Acetate; L-Alanine; Acetaldehyde; Sulfite; L-Cysteine; Acetyl phosphate; Taurine; L-Cysteate; Hypotaurine; Sulfoacetaldehyde; 3-Sulfino-L-alanine; Cysteamine; Taurocyamine; N-Phosphotaurocyamine; Taurocholate; 2-Hydroxyethanesulfonate; 5-L-Glutamyl-taurine; Aminoacetaldehyde; Sulfoacetate; Sulfoacetyl-CoA

## Related pathways
* Cysteine and methionine metabolism; Glutathione metabolism; Pyruvate metabolism; Sulfur metabolism
